Fatty acid beta-oxidation in Microbacterium kyungheense

Class: Lipid metabolism. Proteins placed by automatic annotation (unreviewed entries).

Member: 3-hydroxyacyl-CoA dehydrogenase (EC 1.1.1.35). Genes: FB391_3097 (A0A543EQ43), FB391_2321 (A0A543F360)
  a (3S)-3-hydroxyacyl-CoA + NAD(+) = a 3-oxoacyl-CoA + NADH + H(+) [RHEA:22432]
